Clusters of the STRING functional association network
Organism: Oryza glaberrima
Each line gives the genes, then the name.

I1NRL7_ORYGL, I1PC99_ORYGL, I1PGT5_ORYGL, I1PGZ8_ORYGL, I1PL10_ORYGL, I1PLE4_ORYGL, I1PLE5_ORYGL, I1PM50_ORYGL, I1Q0G2_ORYGL, I1QFB5_ORYGL, I1QFB9_ORYGL, I1QGN6_ORYGL, I1QJD5_ORYGL, I1QK58_ORYGL, I1QKA5_ORYGL, I1QKA6_ORYGL, I1QKA8_ORYGL, I1QN24_ORYGL, I1QP07_ORYGL, I1QPE5_ORYGL, I1QRT3_ORYGL, I1QUM8_ORYGL, I1QUN2_ORYGL, I1QUN9_ORYGL, I1QUQ0_ORYGL, I1QUQ6_ORYGL, I1QUQ9_ORYGL, I1QUR3_ORYGL, I1QUT5_ORYGL, I1QUU1_ORYGL, I1R007_ORYGL, I1R1N2_ORYGL, I1R3E1_ORYGL -> Broad-Complex, Tramtrack and Bric a brac, and Mannan endo-1,4-beta-mannosidase-like
I1NRL7_ORYGL, I1PGT5_ORYGL, I1PGZ8_ORYGL, I1PLE4_ORYGL, I1PLE5_ORYGL, I1PM50_ORYGL, I1Q0G2_ORYGL, I1QFB9_ORYGL, I1QGN6_ORYGL, I1QK58_ORYGL, I1QKA6_ORYGL, I1QKA8_ORYGL, I1QN24_ORYGL, I1QP07_ORYGL, I1QPE5_ORYGL, I1QRT3_ORYGL, I1QUN2_ORYGL, I1QUN9_ORYGL, I1QUQ0_ORYGL, I1QUQ9_ORYGL, I1QUR3_ORYGL, I1QUT5_ORYGL, I1R007_ORYGL, I1R1N2_ORYGL, I1R3E1_ORYGL -> Broad-Complex, Tramtrack and Bric a brac, and Mannan endo-1,4-beta-mannosidase-like
I1PGZ8_ORYGL, I1PLE4_ORYGL, I1PM50_ORYGL, I1Q0G2_ORYGL, I1QFB9_ORYGL, I1QGN6_ORYGL, I1QK58_ORYGL, I1QKA6_ORYGL, I1QN24_ORYGL, I1QP07_ORYGL, I1QRT3_ORYGL, I1QUQ0_ORYGL, I1QUQ9_ORYGL, I1QUR3_ORYGL, I1QUT5_ORYGL, I1R007_ORYGL, I1R1N2_ORYGL -> BTB/POZ and MATH domain-containing protein 1-6, and U1-like zinc finger
I1PGZ8_ORYGL, I1Q0G2_ORYGL, I1QFB9_ORYGL, I1QKA6_ORYGL, I1QN24_ORYGL, I1QUT5_ORYGL -> Mannan endo-1,4-beta-mannosidase-like, and Cellular response to salt stress
I1PM50_ORYGL, I1QGN6_ORYGL, I1QK58_ORYGL, I1QP07_ORYGL, I1QUQ0_ORYGL, I1QUR3_ORYGL -> Mixed, incl. U1-like zinc finger, and C2H2-type zinc-finger protein AZF1/2/3-like
I1NRL7_ORYGL, I1QKA8_ORYGL, I1QPE5_ORYGL, I1QUN2_ORYGL, I1QUN9_ORYGL, I1R3E1_ORYGL -> Mixed, incl. BTB/POZ domain containing protein At1g01640-like, and Glycoside hydrolase, family 5, conserved site
I1PL10_ORYGL, I1QFB5_ORYGL, I1QJD5_ORYGL, I1QKA5_ORYGL, I1QUQ6_ORYGL, I1QUU1_ORYGL -> Meprin and TRAF homology, and Protein indeterminate-domain 1-16
I1NMZ3_ORYGL, I1NR51_ORYGL, I1NU47_ORYGL, I1NY79_ORYGL, I1PGT3_ORYGL, I1PGZ7_ORYGL, I1PLU7_ORYGL, I1PQ31_ORYGL, I1PQH9_ORYGL, I1PXD5_ORYGL, I1PXI2_ORYGL, I1Q188_ORYGL, I1Q4G9_ORYGL, I1QCS3_ORYGL, I1QDK7_ORYGL, I1QFB7_ORYGL, I1QGN5_ORYGL, I1QIJ3_ORYGL, I1QM10_ORYGL, I1QR02_ORYGL, I1QTS8_ORYGL, I1QUN5_ORYGL, I1QUN7_ORYGL, I1QWR6_ORYGL, I1QZ20_ORYGL, I1QZU8_ORYGL, I1R1M5_ORYGL, I1R1N5_ORYGL -> BTB/POZ and MATH domain-containing protein 1-6, and N6-(Delta2-isopentenyl)-adenosine 5-monophosphate phosphoribohydrolase activity
I1NR51_ORYGL, I1NU47_ORYGL, I1NY79_ORYGL, I1PGZ7_ORYGL, I1PLU7_ORYGL, I1PQ31_ORYGL, I1PQH9_ORYGL, I1PXD5_ORYGL, I1Q188_ORYGL, I1Q4G9_ORYGL, I1QCS3_ORYGL, I1QDK7_ORYGL, I1QGN5_ORYGL, I1QM10_ORYGL, I1QTS8_ORYGL, I1QUN5_ORYGL, I1QUN7_ORYGL, I1QWR6_ORYGL, I1QZU8_ORYGL, I1R1M5_ORYGL -> BTB/POZ and MATH domain-containing protein 1-6, and C2H2-type zinc-finger protein AZF1/2/3-like
I1PQH9_ORYGL, I1Q4G9_ORYGL, I1QGN5_ORYGL, I1QTS8_ORYGL, I1QUN7_ORYGL, I1QZU8_ORYGL, I1R1M5_ORYGL -> Mixed, incl. PLAT/LH2 domain, and BTB/POZ domain
I1NU47_ORYGL, I1NY79_ORYGL, I1PGZ7_ORYGL, I1PLU7_ORYGL, I1PQ31_ORYGL, I1PXD5_ORYGL, I1QDK7_ORYGL, I1QUN5_ORYGL, I1QWR6_ORYGL -> Mixed, incl. Zinc finger protein WIP, and Mannan endo-1,4-beta-mannosidase-like
I1NMZ3_ORYGL, I1PGT3_ORYGL, I1PXI2_ORYGL, I1QFB7_ORYGL, I1QIJ3_ORYGL, I1QR02_ORYGL, I1QZ20_ORYGL, I1R1N5_ORYGL -> N6-(Delta2-isopentenyl)-adenosine 5-monophosphate phosphoribohydrolase activity, and MATH/TRAF domain
I1PDB8_ORYGL, I1QUP0_ORYGL, I1QUQ5_ORYGL, I1QWR8_ORYGL, I1R921_ORYGL -> C2H2-type zinc-finger protein AZF1/2/3-like, and BTB/POZ and MATH domain-containing protein 1-6
I1NUZ5_ORYGL, I1NZR2_ORYGL, I1PQ30_ORYGL, I1QRL3_ORYGL, I1R1M7_ORYGL -> Protein indeterminate-domain 1-16, and Meprin and TRAF homology
I1NP63_ORYGL, I1QN92_ORYGL, I1QSQ6_ORYGL, I1R1P0_ORYGL, I1R4C3_ORYGL -> Mixed, incl. EGF-type aspartate/asparagine hydroxylation site, and ACT domain
I1PSJ3_ORYGL, I1QBZ4_ORYGL, I1QGM4_ORYGL, I1QIJ5_ORYGL, I1QN23_ORYGL -> Mixed, incl. Seven in absentia protein family, and C2H2-type zinc-finger protein AZF1/2/3-like
I1PXD6_ORYGL, I1QFB6_ORYGL, I1QMD6_ORYGL, I1QUT3_ORYGL, I1R1J6_ORYGL -> Mixed, incl. BTB/POZ domain, and Sulfotransferase domain
I1NYV0_ORYGL, I1NYV9_ORYGL, I1P274_ORYGL, I1P3S4_ORYGL, I1PTE1_ORYGL, I1Q5Q0_ORYGL, I1QD66_ORYGL, I1QD70_ORYGL, I1R459_ORYGL, I1R464_ORYGL, I1R4Q0_ORYGL -> Mixed, incl. UDP-galactose transmembrane transport, and UDP-xylose transmembrane transport
I1NYV0_ORYGL, I1NYV9_ORYGL, I1PTE1_ORYGL, I1QD70_ORYGL, I1R459_ORYGL, I1R464_ORYGL -> UDP-galactose transmembrane transport, and Hydrogen peroxide
I1NKY4_ORYGL, I1NPU8_ORYGL, I1NQA9_ORYGL, I1NQC0_ORYGL, I1NR94_ORYGL, I1NRP7_ORYGL, I1NRY2_ORYGL, I1NSS6_ORYGL, I1NSS9_ORYGL, I1NST0_ORYGL, I1NXW4_ORYGL, I1P2T7_ORYGL, I1P3T8_ORYGL, I1P4P0_ORYGL, I1P6N6_ORYGL, I1PDW2_ORYGL, I1PE09_ORYGL, I1PF39_ORYGL, I1PF93_ORYGL, I1PHJ0_ORYGL, I1PNJ0_ORYGL, I1PPB9_ORYGL, I1PQJ8_ORYGL, I1PT02_ORYGL, I1PTK2_ORYGL, I1PU85_ORYGL, I1PUE6_ORYGL, I1PWM4_ORYGL, I1PWM6_ORYGL, I1PXZ9_ORYGL, I1PY30_ORYGL, Ogla0005M11.46, I1Q448_ORYGL, I1QAI9_ORYGL, I1QD86_ORYGL, I1QEP4_ORYGL, I1QKT0_ORYGL, I1QNY6_ORYGL, I1R0X8_ORYGL, I1R2M4_ORYGL, I1R2M5_ORYGL, I1R2M9_ORYGL, I1R3G5_ORYGL, I1R3G7_ORYGL, I1R3H1_ORYGL, I1R7M4_ORYGL -> WRKY domain superfamily, and BSD domain
I1NKY4_ORYGL, I1NQA9_ORYGL, I1NQC0_ORYGL, I1NR94_ORYGL, I1NSS6_ORYGL, I1NSS9_ORYGL, I1NXW4_ORYGL, I1PE09_ORYGL, I1PF93_ORYGL, I1PHJ0_ORYGL, I1PNJ0_ORYGL, I1PPB9_ORYGL, I1PT02_ORYGL, I1PTK2_ORYGL, I1PUE6_ORYGL, I1PWM4_ORYGL, I1PWM6_ORYGL, Ogla0005M11.46, I1Q448_ORYGL, I1QAI9_ORYGL, I1QD86_ORYGL, I1QNY6_ORYGL, I1R2M4_ORYGL, I1R2M5_ORYGL, I1R2M9_ORYGL, I1R3G5_ORYGL, I1R3G7_ORYGL, I1R7M4_ORYGL -> WRKY domain superfamily
I1NKY4_ORYGL, I1NQA9_ORYGL, I1NQC0_ORYGL, I1NSS6_ORYGL, I1NXW4_ORYGL, I1PE09_ORYGL, I1PNJ0_ORYGL, I1PT02_ORYGL, I1PUE6_ORYGL, I1PWM4_ORYGL, I1PWM6_ORYGL, Ogla0005M11.46, I1Q448_ORYGL, I1QAI9_ORYGL, I1QD86_ORYGL, I1QNY6_ORYGL, I1R2M4_ORYGL, I1R2M9_ORYGL, I1R3G5_ORYGL, I1R7M4_ORYGL -> DNA binding domain, and G-box binding protein, multifunctional mosaic region
I1P3J4_ORYGL, I1PWS6_ORYGL, I1PZU0_ORYGL, I1QTF4_ORYGL, I1QYC8_ORYGL -> Mixed, incl. Nodulation, and Receptor-like cytosolic serine/threonine-protein kinase RBK1/2/STUNTED
I1NKY4_ORYGL, I1NQA9_ORYGL, I1NQC0_ORYGL, I1NSS6_ORYGL, I1NXW4_ORYGL, I1PUE6_ORYGL, I1PWM4_ORYGL, I1PWM6_ORYGL, Ogla0005M11.46, I1Q448_ORYGL, I1QD86_ORYGL, I1QNY6_ORYGL, I1R7M4_ORYGL -> Response to chitin, and DNA binding domain
I1NKY4_ORYGL, I1NSS6_ORYGL, I1NXW4_ORYGL, I1PWM6_ORYGL, Ogla0005M11.46 -> Negative regulation of gibberellic acid mediated signaling pathway, and DNA binding domain
I1NPU8_ORYGL, I1NRY2_ORYGL, I1NST0_ORYGL, I1P2T7_ORYGL, I1P3T8_ORYGL, I1P4P0_ORYGL, I1P6N6_ORYGL, I1PDW2_ORYGL, I1PF39_ORYGL, I1PQJ8_ORYGL, I1PU85_ORYGL, I1PXZ9_ORYGL, I1PY30_ORYGL, I1QEP4_ORYGL, I1QKT0_ORYGL, I1R3H1_ORYGL -> Mixed, incl. BSD domain, and Major pollen allergen Lol pI
I1NRY2_ORYGL, I1NST0_ORYGL, I1P2T7_ORYGL, I1P4P0_ORYGL, I1P6N6_ORYGL, I1PDW2_ORYGL, I1PF39_ORYGL, I1PU85_ORYGL, I1PXZ9_ORYGL, I1QKT0_ORYGL -> BSD domain, and Major pollen allergen Lol pI
I1NST0_ORYGL, I1P2T7_ORYGL, I1P4P0_ORYGL, I1PU85_ORYGL, I1QKT0_ORYGL -> Mixed, incl. Potential DNA-binding domain, and Domain in transcription factors and synapse-associated proteins
I1NPU8_ORYGL, I1P3T8_ORYGL, I1PQJ8_ORYGL, I1PY30_ORYGL, I1QEP4_ORYGL, I1R3H1_ORYGL -> Mixed, incl. BSD domain, and G-box binding protein, multifunctional mosaic region
I1NKY2_ORYGL, I1NLW0_ORYGL, I1NQG1_ORYGL, I1NSU3_ORYGL, I1NSW6_ORYGL, I1NZ96_ORYGL, I1P078_ORYGL, I1P121_ORYGL, I1P2T6_ORYGL, I1P7Q0_ORYGL, I1P7Q2_ORYGL, I1P7Q4_ORYGL, I1P7Q5_ORYGL, I1PCN6_ORYGL, I1PFN7_ORYGL, I1PFP7_ORYGL, I1PGB7_ORYGL, I1PIM5_ORYGL, I1PJK5_ORYGL, I1PJW8_ORYGL, I1PL54_ORYGL, I1PM55_ORYGL, I1PNN5_ORYGL, I1PTZ8_ORYGL, I1PTZ9_ORYGL, I1PUL7_ORYGL, I1PWX2_ORYGL, I1PY44_ORYGL, I1PYB9_ORYGL, I1Q7H6_ORYGL, I1Q885_ORYGL, I1Q887_ORYGL, I1QBW7_ORYGL, I1QEQ2_ORYGL, I1QGQ5_ORYGL, I1QJV0_ORYGL, I1QKG3_ORYGL, I1QPW2_ORYGL, I1QWB5_ORYGL, I1R250_ORYGL, I1R3G8_ORYGL, I1R8W8_ORYGL -> DNA binding domain, and Expansin
I1NLW0_ORYGL, I1NQG1_ORYGL, I1NSU3_ORYGL, I1NSW6_ORYGL, I1P078_ORYGL, I1P121_ORYGL, I1P2T6_ORYGL, I1P7Q0_ORYGL, I1P7Q2_ORYGL, I1P7Q4_ORYGL, I1P7Q5_ORYGL, I1PCN6_ORYGL, I1PFN7_ORYGL, I1PFP7_ORYGL, I1PGB7_ORYGL, I1PL54_ORYGL, I1PM55_ORYGL, I1PTZ8_ORYGL, I1PTZ9_ORYGL, I1PUL7_ORYGL, I1PY44_ORYGL, I1PYB9_ORYGL, I1Q7H6_ORYGL, I1Q885_ORYGL, I1Q887_ORYGL, I1QBW7_ORYGL, I1QEQ2_ORYGL, I1QGQ5_ORYGL, I1QJV0_ORYGL, I1QKG3_ORYGL, I1QPW2_ORYGL, I1QWB5_ORYGL, I1R250_ORYGL, I1R8W8_ORYGL -> DNA binding domain, and VQ motif-containing protein 8/17/18/20/21/25
I1NLW0_ORYGL, I1P078_ORYGL, I1P7Q0_ORYGL, I1P7Q2_ORYGL, I1P7Q4_ORYGL, I1P7Q5_ORYGL, I1PFN7_ORYGL, I1PGB7_ORYGL, I1PTZ8_ORYGL, I1PTZ9_ORYGL, I1PY44_ORYGL, I1PYB9_ORYGL, I1Q7H6_ORYGL, I1QGQ5_ORYGL, I1QKG3_ORYGL, I1QWB5_ORYGL, I1R250_ORYGL -> Expansin, and Zn-cluster domain
I1P7Q0_ORYGL, I1P7Q2_ORYGL, I1P7Q4_ORYGL, I1P7Q5_ORYGL, I1PFN7_ORYGL, I1PGB7_ORYGL, I1PY44_ORYGL, I1Q7H6_ORYGL, I1QGQ5_ORYGL, I1QKG3_ORYGL, I1QWB5_ORYGL -> Plant zinc cluster domain, and Expansin
I1P7Q2_ORYGL, I1P7Q4_ORYGL, I1PGB7_ORYGL, I1PY44_ORYGL, I1Q7H6_ORYGL -> Plant zinc cluster domain, and Expansin
I1NJQ7_ORYGL, I1NXC2_ORYGL, I1P644_ORYGL, I1PCV1_ORYGL, I1PGY0_ORYGL, I1PIW5_ORYGL, I1PJX1_ORYGL, I1PZF9_ORYGL, I1QBA6_ORYGL, I1QN76_ORYGL, I1QN78_ORYGL, I1QR21_ORYGL, I1QRA5_ORYGL, I1QRA8_ORYGL, I1QSN8_ORYGL, I1QSN9_ORYGL, I1QTF1_ORYGL, I1QY40_ORYGL, I1R1J1_ORYGL, I1R610_ORYGL, I1R617_ORYGL -> Mixed, incl. RNA polymerase II CTD heptapeptide repeat kinase activity, and Legume lectin, beta chain, Mn/Ca-binding site
I1NLW0_ORYGL, I1P078_ORYGL, I1PTZ8_ORYGL, I1PTZ9_ORYGL, I1PYB9_ORYGL, I1R250_ORYGL -> Expansin, and Zn-cluster domain
I1NXC2_ORYGL, I1PCV1_ORYGL, I1PIW5_ORYGL, I1PJX1_ORYGL, I1PZF9_ORYGL, I1QBA6_ORYGL, I1QN76_ORYGL, I1QR21_ORYGL, I1QRA5_ORYGL, I1QRA8_ORYGL, I1QY40_ORYGL, I1R610_ORYGL, I1R617_ORYGL -> Mixed, incl. Legume lectin, beta chain, Mn/Ca-binding site, and EGF-like calcium-binding, conserved site
I1NQG1_ORYGL, I1NSU3_ORYGL, I1NSW6_ORYGL, I1P121_ORYGL, I1P2T6_ORYGL, I1PCN6_ORYGL, I1PFP7_ORYGL, I1PL54_ORYGL, I1PM55_ORYGL, I1PUL7_ORYGL, I1Q885_ORYGL, I1Q887_ORYGL, I1QBW7_ORYGL, I1QEQ2_ORYGL, I1QJV0_ORYGL, I1QPW2_ORYGL, I1R8W8_ORYGL -> VQ motif-containing protein 8/17/18/20/21/25, and DNA binding domain
I1NSW6_ORYGL, I1P121_ORYGL, I1PFP7_ORYGL, I1PL54_ORYGL, I1PM55_ORYGL, I1PUL7_ORYGL, I1Q887_ORYGL, I1QBW7_ORYGL, I1QEQ2_ORYGL, I1QJV0_ORYGL, I1QPW2_ORYGL, I1R8W8_ORYGL -> VQ motif-containing protein 8/17/18/20/21/25, and DNA binding domain
I1PFP7_ORYGL, I1PL54_ORYGL, I1PM55_ORYGL, I1QJV0_ORYGL, I1QPW2_ORYGL, I1R8W8_ORYGL -> DNA binding domain
